Protein modification > glycosylation > N-linked glycosylation > oligosaccharyl transferase (OST) complex > component OST3/6
Allium sativum, MapMan bin assignment (PLAZA 5.0)

Identifier: 18.1.1.5.3
Parent bin: Protein modification > glycosylation > N-linked glycosylation > oligosaccharyl transferase (OST) complex

Genes assigned to this bin (2):
- Asa0G01342
- Asa6G01687
